One subsystem of EMBL GEMs Sphingomonas soli NBRC 100801, a genome-scale metabolic model of Sphingomonas soli NBRC 100801: 7 reactions and 5 genes.
The model file names no subsystems; reactions are grouped by the subsystem or pathway that their identifiers have in BiGG, VMH, KEGG or MetaCyc, so a group may be only a fragment of its pathway.

reaction | equation | compartment | EC | gene rule | PMID
Acetyl-CoA synthetase | Acetate + ATP + CoA -> Acetyl-CoA + AMP + Diphosphate | cytosol | 6.2.1.1 | WP_066801627.1 | -
Alcohol dehydrogenase (ethanol) | Ethanol + NAD+ <-> Acetaldehyde + H+ + NADH | cytosol | 1.1.1.71 | WP_066798629.1 | -
Aldose reductase (acetol) | Acetol + H+ + NADPH -> (S)-Propane-1,2-diol + NADP+ | cytosol | - | - | -
D-Lactaldehyde NAD+ oxidoreductase (glutathione-formylating) | Reduced glutathione + D-Lactaldehyde + NAD+ <-> H+ + (R)-S-Lactoylglutathione + NADH | cytosol | - | WP_066794689.1 or WP_066798629.1 | -
D-lactate dehydrogenase | D-Lactate + NAD+ <-> H+ + NADH + Pyruvate | cytosol | 1.1.1.28 | WP_066798857.1 | -
Pyruvate Oxidase (2) | H+ + H2O + 1.5 O2 + Phosphate + Pyruvate -> Acetyl phosphate + CO2 + 2 Hydrogen peroxide | cytosol | - | - | -
Oxaloacetate decarboxylase | H+ + Oxaloacetate -> CO2 + Pyruvate | cytosol | 4.1.1.3 | WP_066796309.1 | -

Subsystem: Pyruvate metabolism